Energy Metabolism in Bacillus oryziterrae ZYK
Subsystem of EMBL GEMs Bacillus oryziterrae ZYK, a genome-scale metabolic model of Bacillus oryziterrae ZYK. It holds 4 reactions and 6 genes.
The model file names no subsystems; reactions are grouped by the subsystem or pathway that their identifiers have in BiGG, VMH, KEGG or MetaCyc, so a group may be only a fragment of its pathway.

1. Menaquinone:FAD oxidoreductase
   Flavin adenine dinucleotide reduced + Menaquinone 8 => Flavin adenine dinucleotide oxidized + Menaquinol 8  (cytosol)
   Genes: WP_017753509.1 and WP_017753510.1 and WP_017756641.1

2. Quinon:iron(III) oxidoreductase
   2 Fe3+ [extracellular space] + Ubiquinol [cytosol] => 2 Fe2+ [extracellular space] + 2 H+ [extracellular space] + Ubiquinone [cytosol]

3. Hydrogenase (menaquinone8: 2 protons)
   2 H+ [cytosol] + H2 [cytosol] + Menaquinone 8 [cytosol] => Menaquinol 8 [cytosol] + 2 H+ [extracellular space]
   Genes: WP_017755247.1 and WP_017755248.1 and WP_017755249.1

4. NAD:FAD oxidoreductase
   Flavin adenine dinucleotide reduced + 2 Nicotinamide adenine dinucleotide + Ferredoxin (reduced form 4:2) <=> Flavin adenine dinucleotide oxidized + 2 Nicotinamide adenine dinucleotide - reduced + Ferredoxin (oxidized form 4:2)  (cytosol)
   Genes: WP_017753509.1 and WP_017753510.1